Organism: Trochodendron aralioides
Source: MapMan bin assignment (PLAZA 5.0)

Genes assigned to this bin (1):
- TAR629G1624

MapMan bin: Protein biosynthesis > organelle machinery > mitochondrial ribosome > mitochondrial ribosome-associated proteins > regulatory protein (PPR336)
Identifier: 17.7.1.3.2
Parent bin: Protein biosynthesis > organelle machinery > mitochondrial ribosome > mitochondrial ribosome-associated proteins
